# Vesicle trafficking > multi-pathway trafficking regulation > clathrin coated vesicle (CCV) machinery > TPLATE cargo co-adaptor complex > component EH

Organism: Spirodela polyrhiza
Source: MapMan bin assignment (MapMan store resource 545)

Genes assigned to this bin (2):
- spipo17g0033200
- spipo1g0055300

Identifier: 22.5.1.7.7
Parent bin: Vesicle trafficking > multi-pathway trafficking regulation > clathrin coated vesicle (CCV) machinery > TPLATE cargo co-adaptor complex
